MapMan bin: RNA biosynthesis > organellar gene expression machinery
Species: Solanum tuberosum
Database: MapMan bin assignment (Mercator4 v7, UniTato)
Identifier: 14.7
Parent bin: RNA biosynthesis
Child terms with annotated genes: RNA biosynthesis > organellar gene expression machinery > plastid-encoded RNA polymerase (PEP) complex (34); RNA biosynthesis > organellar gene expression machinery > R-loop homeostasis (8); RNA biosynthesis > organellar gene expression machinery > nuclear-encoded organellar RNA polymerase *(NEP) (3); RNA biosynthesis > organellar gene expression machinery > DNA-binding transcriptional regulation (13); RNA biosynthesis > organellar gene expression machinery > mitochondrial nucleoid organization (3)

RNA biosynthesis > organellar gene expression machinery > plastid-encoded RNA polymerase (PEP) complex (34):
PGSC0003DMG400003335 Soltu.DM.01G010310 Soltu.DM.01G035660 Soltu.DM.02G001300 Soltu.DM.02G013430 Soltu.DM.02G019260 Soltu.DM.02G021740 Soltu.DM.02G026910 Soltu.DM.02G027620 Soltu.DM.03G013800 Soltu.DM.03G021590 Soltu.DM.03G022240 Soltu.DM.03G024430 Soltu.DM.03G027570 Soltu.DM.04G019780 Soltu.DM.04G019790 Soltu.DM.04G024230 Soltu.DM.04G027100 Soltu.DM.05G000990 Soltu.DM.05G007670 Soltu.DM.05G007730 Soltu.DM.06G003900 Soltu.DM.06G012170 Soltu.DM.06G012180 Soltu.DM.07G010970
Soltu.DM.07G016350 Soltu.DM.08G027900 Soltu.DM.09G001030 Soltu.DM.09G001050 Soltu.DM.09G006290 Soltu.DM.09G016270 Soltu.DM.09G028880 Soltu.DM.10G018720 Sotub01g019590

RNA biosynthesis > organellar gene expression machinery > R-loop homeostasis (8):
Soltu.DM.05G007690 Soltu.DM.09G020540 Soltu.DM.04G034330 Soltu.DM.02G032620 Soltu.DM.01G003580 Soltu.DM.02G010260 Soltu.DM.04G000020 Soltu.DM.02G032610

RNA biosynthesis > organellar gene expression machinery > nuclear-encoded organellar RNA polymerase *(NEP) (3):
Soltu.DM.07G001050, Soltu.DM.02G030460, Soltu.DM.05G001580

RNA biosynthesis > organellar gene expression machinery > DNA-binding transcriptional regulation (13):
- Soltu.DM.06G028040
- Soltu.DM.08G014120
- Soltu.DM.01G049330
- Soltu.DM.03G022850
- Soltu.DM.03G037830
- Soltu.DM.11G016750
- Soltu.DM.02G034020
- Soltu.DM.01G028830
- Soltu.DM.01G026940
- Soltu.DM.04G007740
- Soltu.DM.03G020370
- Soltu.DM.11G009780
- Soltu.DM.09G005560

RNA biosynthesis > organellar gene expression machinery > mitochondrial nucleoid organization (3):
- Soltu.DM.01G031160
- Soltu.DM.02G006500
- Soltu.DM.03G020800
